One subsystem of AGORA2 Herbaspirillum huttiense AU6965 10 3, a genome-scale metabolic model of Herbaspirillum huttiense AU6965 10 3, version 2.01: 10 reactions and 13 genes.
Reactions are grouped by the subsystem they have in other AGORA2 strains.

1. (R)-3-Hydroxybutanoate:NAD+ oxidoreductase, EC 1.1.1.30
   (R)-3-hydroxybutyrate + NAD+ <-> Acetoacetate + H+ + NADH  (cytoplasm)
   Genes: Herbaspirillum_huttiense_AU6965_10_3__.RAST.CDS.4089 or Herbaspirillum_huttiense_AU6965_10_3__.RAST.CDS.1885 or Herbaspirillum_huttiense_AU6965_10_3__.RAST.CDS.72
   MetaNetX MNXR943

2. Hydroxymethylglutaryl-CoA lyase, EC 4.1.3.4
   Hydroxymethylglutaryl-CoA -> Acetoacetate + Acetyl-CoA  (cytoplasm)
   Genes: Herbaspirillum_huttiense_AU6965_10_3__.RAST.CDS.1355
   MetaNetX MNXR2984

3. Acetyl-CoA:butyrate-CoA transferase, EC 2.8.3.8
   Acetyl-CoA + Butyrate -> Acetate + Butanoyl-CoA  (cytoplasm)

4. acyl-CoA dehydrogenase (butanoyl-CoA), EC 1.3.8.1
   crotonoyl-CoA(4-) + H+ + NADH <-> Butanoyl-CoA + NAD+  (cytoplasm)
   Genes: Herbaspirillum_huttiense_AU6965_10_3__.RAST.CDS.3375
   MetaNetX MNXR410

5. acyl-CoA dehydrogenase (butanoyl-CoA)
   Butanoyl-CoA + FAD -> crotonoyl-CoA(4-) + FADH2  (cytoplasm)

6. malate decarboxylating oxidoreductase (decarboxylating), EC 1.1.1.83
   D-Malate + NAD+ -> CO2 + NADH + Pyruvate  (cytoplasm)
   Genes: (Herbaspirillum_huttiense_AU6965_10_3__.RAST.CDS.4222 or Herbaspirillum_huttiense_AU6965_10_3__.RAST.CDS.347) and (Herbaspirillum_huttiense_AU6965_10_3__.RAST.CDS.4222 or Herbaspirillum_huttiense_AU6965_10_3__.RAST.CDS.347)
   MetaNetX MNXR3382

7. acetoacetyl-CoA reductase reversible
   Acetoacetyl-CoA + H+ + NADPH -> (S)-3-hydroxybutanoyl-CoA(4-) + NADP+  (cytoplasm)
   Genes: Herbaspirillum_huttiense_AU6965_10_3__.RAST.CDS.1959

8. (S)-3-Hydroxybutanoyl-coa[c] 3-epimerase, EC 5.1.2.3
   (S)-3-hydroxybutanoyl-CoA(4-) <-> (R)-3-hydroxybutanoyl-CoA(4-)  (cytoplasm)
   Genes: Herbaspirillum_huttiense_AU6965_10_3__.RAST.CDS.3717
   MetaNetX MNXR6494

9. succinate-semialdehyde dehydrogenase (NAD), reversible, EC 1.2.1.16, 1.2.1.24
   H2O + NAD+ + Succinic semialdehyde <-> 2 H+ + NADH + Succinate  (cytoplasm)
   Genes: Herbaspirillum_huttiense_AU6965_10_3__.RAST.CDS.3331
   MetaNetX MNXR4909

10. succinate-semialdehyde dehydrogenase (NADP), reversible, EC 1.2.1.16
   H2O + NADP+ + Succinic semialdehyde <-> 2 H+ + NADPH + Succinate  (cytoplasm)
   Genes: Herbaspirillum_huttiense_AU6965_10_3__.RAST.CDS.3746 or Herbaspirillum_huttiense_AU6965_10_3__.RAST.CDS.3808 or Herbaspirillum_huttiense_AU6965_10_3__.RAST.CDS.4892 or Herbaspirillum_huttiense_AU6965_10_3__.RAST.CDS.3331
   MetaNetX MNXR4910

Subsystem: Butanoate metabolism